Folate transport and metabolism - Vibrio chaetopteri
KEGG pathway vck04981
Organism: Vibrio chaetopteri (Prokaryotes > Bacteria > other Gammaproteobacteria > Vibrio)
Derived from the reference map by orthology, which does not show that the pathway is active here.
Class: Organismal Systems > Digestive system

## Genes
- PG915_14470: 5-formyltetrahydrofolate cyclo-ligase [K01934; EC 6.3.3.2]
- folA (PG915_13930): (GenBank) type 3 dihydrofolate reductase [K00287; EC 1.5.1.3]
- glyA (PG915_13095): (GenBank) serine hydroxymethyltransferase [K00600; EC 2.1.2.1]
- PG915_21565: serine hydroxymethyltransferase [K00600; EC 2.1.2.1]
- PG915_13630: thymidylate synthase [K00560; EC 2.1.1.45]
- metH (PG915_02745): (GenBank) methionine synthase [K00548; EC 2.1.1.13]
